1,6-anhydro-N-acetylmuramate degradation in Algicella marina

Class: Amino-sugar metabolism. Proteins placed by automatic annotation (unreviewed entries).

Member: anhydro-N-acetylmuramic acid kinase (EC 2.7.1.170). Genes: anmK (GO499_17000, A0A6P1T4P9)
  1,6-anhydro-N-acetyl-beta-muramate + ATP + H2O = N-acetyl-D-muramate 6-phosphate + ADP + H(+) [RHEA:24952]
